Pathway: Teichoic acid biosynthesis - Vibrio cholerae O1 O395
KEGG pathway vcr00552
Organism: Vibrio cholerae O1 O395 (Prokaryotes > Bacteria > other Gammaproteobacteria > Vibrio)
Genes are placed on KEGG's reference pathway by orthology. The organism may not use every step.
Class: Metabolism > Glycan biosynthesis and metabolism

Reactions:
  di-trans,poly-cis-Undecaprenyl diphosphate => di-trans,poly-cis-Undecaprenyl phosphate. di-trans,poly-cis-Undecaprenyl diphosphate + H2O <=> di-trans,poly-cis-Undecaprenyl phosphate + Orthophosphate (R05627, EC 3.6.1.27). Catalysed by undecaprenyl-diphosphatase: VC395_0543; undecaprenyl-diphosphatase: VC395_2602.
  UDP-N-acetyl-alpha-D-glucosamine => UDP-2-acetamido-4-dehydro-2,6-dideoxyglucose. UDP-N-acetyl-alpha-D-glucosamine <=> UDP-2-acetamido-4-dehydro-2,6-dideoxyglucose + H2O (R10266, EC 4.2.1.135). Catalysed by UDP-N-acetylglucosamine 4,6-dehydratase: rfbU (VC395_0289).
